Vesicle trafficking > post-Golgi trafficking > clathrin coated vesicle (CCV) machinery > AP-4 vacuole cargo adaptor complex
Musa acuminata, MapMan bin assignment (PLAZA 5.0)

Identifier: 22.3.1.5
Parent bin: Vesicle trafficking > post-Golgi trafficking > clathrin coated vesicle (CCV) machinery
Child terms with annotated genes: Vesicle trafficking > post-Golgi trafficking > clathrin coated vesicle (CCV) machinery > AP-4 vacuole cargo adaptor complex > large subunit epsilon (AP4E) (2); Vesicle trafficking > post-Golgi trafficking > clathrin coated vesicle (CCV) machinery > AP-4 vacuole cargo adaptor complex > large subunit beta (AP4B) (1); Vesicle trafficking > post-Golgi trafficking > clathrin coated vesicle (CCV) machinery > AP-4 vacuole cargo adaptor complex > medium subunit mu (AP4M) (2); Vesicle trafficking > post-Golgi trafficking > clathrin coated vesicle (CCV) machinery > AP-4 vacuole cargo adaptor complex > small subunit sigma (AP4S) (1)

Vesicle trafficking > post-Golgi trafficking > clathrin coated vesicle (CCV) machinery > AP-4 vacuole cargo adaptor complex > large subunit epsilon (AP4E) (2):
Ma08_g08550, Ma11_g13900

Vesicle trafficking > post-Golgi trafficking > clathrin coated vesicle (CCV) machinery > AP-4 vacuole cargo adaptor complex > large subunit beta (AP4B) (1):
Ma01_g07200

Vesicle trafficking > post-Golgi trafficking > clathrin coated vesicle (CCV) machinery > AP-4 vacuole cargo adaptor complex > medium subunit mu (AP4M) (2):
Ma06_g11700, Ma10_g19290

Vesicle trafficking > post-Golgi trafficking > clathrin coated vesicle (CCV) machinery > AP-4 vacuole cargo adaptor complex > small subunit sigma (AP4S) (1):
Ma04_g10470
